Organism: Zoysia pacifica
Source: PlantRegMap (part 16 of 19)

Genes with the motif in their promoter, continued:
Zpz_sc00353.1.g00070.1.sm.mkhc, Zpz_sc01915.1.g00060.1.am.mk, Zpz_sc01183.1.g00010.1.am.mk, Zpz_sc02712.1.g00070.1.am.mk, Zpz_sc00316.1.g00140.1.es.mkhc, Zpz_sc00195.1.g00130.1.sm.mkhc, Zpz_sc00332.1.g00200.1.sm.mk, Zpz_sc00134.1.g00210.1.sm.mkhc, Zpz_sc01801.1.g00060.1.am.mk, Zpz_sc01498.1.g00100.1.sm.mkhc, Zpz_sc00039.1.g00740.1.sm.mk, Zpz_sc05403.1.g00010.1.am.mk, Zpz_sc02812.1.g00010.1.sm.mkhc, Zpz_sc00243.1.g00340.1.sm.mk, Zpz_sc04418.1.g00020.1.sm.mkhc, Zpz_sc00110.1.g00470.1.sm.mk, Zpz_sc01456.1.g00040.1.am.mk, Zpz_sc02197.1.g00130.1.am.mkhc, Zpz_sc03475.1.g00080.1.sm.mkhc, Zpz_sc00248.1.g00040.1.am.mk, Zpz_sc00001.1.g02250.1.sm.mk, Zpz_sc01090.1.g00040.1.sm.mk, Zpz_sc00172.1.g00180.1.sm.mkhc, Zpz_sc00932.1.g00160.1.am.mk, Zpz_sc03004.1.g00040.1.sm.mkhc,
Zpz_sc00560.1.g00010.1.am.mk, Zpz_sc02897.1.g00020.1.sm.mkhc, Zpz_sc00459.1.g00350.1.am.mk, Zpz_sc04310.1.g00010.1.am.mk, Zpz_sc00241.1.g00230.1.sm.mkhc, Zpz_sc04475.1.g00050.1.am.mk, Zpz_sc01239.1.g00020.1.am.mk, Zpz_sc00007.1.g00020.1.am.mk, Zpz_sc01901.1.g00090.1.am.mk, Zpz_sc00111.1.g00250.1.sm.mkhc, Zpz_sc02501.1.g00050.1.am.mk, Zpz_sc00745.1.g00240.1.sm.mk, Zpz_sc02779.1.g00010.1.am.mk, Zpz_sc00515.1.g00140.1.am.mkhc, Zpz_sc01107.1.g00020.1.am.mk, Zpz_sc01147.1.g00070.1.am.mk, Zpz_sc01513.1.g00080.1.am.mk, Zpz_sc01004.1.g00030.1.am.mk, Zpz_sc00012.1.g00180.1.sm.mkhc, Zpz_sc01527.1.g00160.1.sm.mkhc, Zpz_sc00707.1.g00130.1.am.mk, Zpz_sc01257.1.g00170.1.sm.mkhc, Zpz_sc02377.1.g00040.1.am.mk, Zpz_sc02244.1.g00050.1.am.mk, Zpz_sc00619.1.g00120.1.am.mk,
Zpz_sc00472.1.g00160.1.sm.mk, Zpz_sc00645.1.g00200.1.am.mk, Zpz_sc01433.1.g00140.1.sm.mk, Zpz_sc00733.1.g00130.1.am.mkhc, Zpz_sc00530.1.g00110.1.sm.mkhc, Zpz_sc01193.1.g00070.1.am.mk, Zpz_sc02677.1.g00020.1.am.mk, Zpz_sc02510.1.g00040.1.am.mk, Zpz_sc00826.1.g00100.1.am.mk, Zpz_sc02438.1.g00040.1.sm.mk, Zpz_sc00554.1.g00320.1.am.mk, Zpz_sc01291.1.g00160.1.am.mkhc, Zpz_sc00443.1.g00240.1.sm.mkhc, Zpz_sc00223.1.g00500.1.am.mk, Zpz_sc00024.1.g00660.1.am.mk, Zpz_sc03715.1.g00020.1.am.mkhc, Zpz_sc00423.1.g00250.1.am.mk, Zpz_sc00016.1.g00940.1.sm.mkhc, Zpz_sc03059.1.g00020.1.am.mk, Zpz_sc02160.1.g00070.1.am.mkhc, Zpz_sc00342.1.g00020.1.sm.mk, Zpz_sc01910.1.g00030.1.am.mk, Zpz_sc00448.1.g00130.1.sm.mkhc, Zpz_sc00523.1.g00030.1.am.mk, Zpz_sc00567.1.g00080.1.am.mk,
Zpz_sc08481.1.g00010.1.am.mk, Zpz_sc07037.1.g00010.1.am.mk, Zpz_sc01483.1.g00030.1.sm.mkhc, Zpz_sc01567.1.g00050.1.sm.mkhc, Zpz_sc01681.1.g00150.1.sm.mkhc, Zpz_sc01491.1.g00050.1.am.mk, Zpz_sc00070.1.g00260.1.es.mkhc, Zpz_sc00295.1.g00130.1.am.mk, Zpz_sc01031.1.g00100.1.am.mk, Zpz_sc00391.1.g00240.1.sm.mkhc, Zpz_sc00324.1.g00260.1.am.mk, Zpz_sc00228.1.g00260.1.am.mk, Zpz_sc00785.1.g00140.1.am.mk, Zpz_sc00255.1.g00150.1.sm.mkhc, Zpz_sc01538.1.g00070.1.sm.mkhc, Zpz_sc00121.1.g00060.1.sm.mk, Zpz_sc00457.1.g00030.1.sm.mkhc, Zpz_sc01637.1.g00150.1.am.mk, Zpz_sc00198.1.g00140.1.am.mk, Zpz_sc02207.1.g00120.1.am.mk, Zpz_sc00811.1.g00030.1.am.mk, Zpz_sc04280.1.g00060.1.am.mk, Zpz_sc04790.1.g00040.1.sm.mkhc, Zpz_sc00246.1.g00350.1.am.mk, Zpz_sc02731.1.g00030.1.am.mk,
Zpz_sc01067.1.g00140.1.am.mk, Zpz_sc01003.1.g00010.1.sm.mk, Zpz_sc00360.1.g00270.1.sm.mk, Zpz_sc06456.1.g00010.1.am.mk, Zpz_sc01144.1.g00010.1.sm.mkhc, Zpz_sc00243.1.g00480.1.am.mk, Zpz_sc02274.1.g00040.1.am.mk, Zpz_sc00087.1.g00180.1.sm.mk, Zpz_sc02720.1.g00050.1.sm.mk, Zpz_sc07197.1.g00010.1.am.mk, Zpz_sc00184.1.g00220.1.sm.mkhc, Zpz_sc00661.1.g00040.1.am.mk, Zpz_sc01809.1.g00120.1.sm.mkhc, Zpz_sc00362.1.g00060.1.am.mk, Zpz_sc03511.1.g00040.1.sm.mkhc, Zpz_sc02068.1.g00060.1.sm.mk, Zpz_sc00951.1.g00060.1.sm.mkhc, Zpz_sc01872.1.g00090.1.am.mk, Zpz_sc00744.1.g00020.1.sm.mkhc, Zpz_sc00273.1.g00100.1.am.mk, Zpz_sc00845.1.g00330.1.sm.mk, Zpz_sc05386.1.g00010.1.sm.mk, Zpz_sc00013.1.g00910.1.am.mk, Zpz_sc00086.1.g00640.1.sm.mkhc, Zpz_sc01101.1.g00180.1.am.mkhc,
Zpz_sc00099.1.g00300.1.am.mk, Zpz_sc00268.1.g00170.1.am.mk, Zpz_sc00009.1.g00200.1.am.mk, Zpz_sc00238.1.g00540.1.am.mk, Zpz_sc02014.1.g00030.1.am.mkhc, Zpz_sc01831.1.g00070.1.sm.mkhc, Zpz_sc00490.1.g00040.1.am.mk, Zpz_sc01083.1.g00080.1.sm.mk, Zpz_sc03093.1.g00040.1.am.mkhc, Zpz_sc00001.1.g00330.1.am.mk, Zpz_sc01089.1.g00110.1.sm.mkhc, Zpz_sc00003.1.g01080.1.sm.mkhc, Zpz_sc02442.1.g00150.1.am.mk, Zpz_sc00407.1.g00060.1.am.mk, Zpz_sc00670.1.g00110.1.am.mk, Zpz_sc00362.1.g00110.1.am.mk, Zpz_sc00229.1.g00170.1.am.mk, Zpz_sc02054.1.g00010.1.am.mk, Zpz_sc04914.1.g00040.1.sm.mk, Zpz_sc00722.1.g00010.1.sm.mk, Zpz_sc07859.1.g00010.1.am.mk, Zpz_sc00767.1.g00160.1.am.mk, Zpz_sc01008.1.g00040.1.am.mk, Zpz_sc00141.1.g00230.1.am.mk, Zpz_sc00513.1.g00120.1.am.mk,
Zpz_sc00360.1.g00090.1.am.mkhc, Zpz_sc00041.1.g00250.1.sm.mk, Zpz_sc00444.1.g00310.1.sm.mkhc, Zpz_sc00427.1.g00010.1.sm.mk, Zpz_sc01536.1.g00180.1.am.mk, Zpz_sc01418.1.g00120.1.am.mk, Zpz_sc02650.1.g00020.1.am.mk, Zpz_sc00104.1.g00310.1.sm.mkhc, Zpz_sc02540.1.g00050.1.am.mk, Zpz_sc04979.1.g00020.1.am.mk, Zpz_sc00148.1.g00290.1.am.mk, Zpz_sc01372.1.g00130.1.am.mk, Zpz_sc00779.1.g00190.1.sm.mk, Zpz_sc02044.1.g00100.1.sm.mk, Zpz_sc00897.1.g00250.1.am.mkhc, Zpz_sc01678.1.g00090.1.sm.mk, Zpz_sc02068.1.g00100.1.sm.mk, Zpz_sc00584.1.g00040.1.sm.mk, Zpz_sc00301.1.g00030.1.sm.mkhc, Zpz_sc00823.1.g00060.1.am.mk, Zpz_sc03621.1.g00040.1.sm.mkhc, Zpz_sc00472.1.g00190.1.am.mk, Zpz_sc00780.1.g00330.1.am.mk, Zpz_sc00029.1.g01050.1.sm.mkhc, Zpz_sc01893.1.g00080.1.am.mk,
Zpz_sc01204.1.g00070.1.am.mk, Zpz_sc00365.1.g00420.1.am.mk, Zpz_sc00045.1.g00440.1.am.mk, Zpz_sc00103.1.g00240.1.am.mk, Zpz_sc00116.1.g00130.1.am.mkhc, Zpz_sc01237.1.g00110.1.sm.mk, Zpz_sc01789.1.g00030.1.sm.mkhc, Zpz_sc02380.1.g00040.1.am.mk, Zpz_sc02391.1.g00100.1.sm.mkhc, Zpz_sc00947.1.g00270.1.sm.mkhc, Zpz_sc01025.1.g00030.1.am.mk, Zpz_sc01253.1.g00120.1.am.mkhc, Zpz_sc02851.1.g00050.1.am.mk, Zpz_sc00528.1.g00140.1.sm.mk, Zpz_sc00777.1.g00220.1.sm.mk, Zpz_sc00694.1.g00080.1.sm.mk, Zpz_sc01555.1.g00010.1.sm.mk, Zpz_sc00643.1.g00090.1.am.mk, Zpz_sc03591.1.g00030.1.sm.mk, Zpz_sc01707.1.g00160.1.sm.mkhc, Zpz_sc00004.1.g01600.1.sm.mk, Zpz_sc01081.1.g00180.1.am.mkhc, Zpz_sc00403.1.g00110.1.sm.mkhc, Zpz_sc02325.1.g00020.1.es.mkhc, Zpz_sc01194.1.g00110.1.am.mk,
Zpz_sc00856.1.g00290.1.sm.mk, Zpz_sc01711.1.g00070.1.sm.mk, Zpz_sc01174.1.g00090.1.am.mkhc, Zpz_sc05304.1.g00030.1.sm.mk, Zpz_sc03382.1.g00010.1.am.mk, Zpz_sc02174.1.g00090.1.am.mk, Zpz_sc02464.1.g00030.1.am.mk, Zpz_sc03274.1.g00020.1.am.mk, Zpz_sc00711.1.g00060.1.am.mk, Zpz_sc01334.1.g00010.1.am.mk, Zpz_sc00202.1.g00070.1.sm.mk, Zpz_sc01211.1.g00030.1.am.mk, Zpz_sc01266.1.g00230.1.am.mk, Zpz_sc03494.1.g00020.1.sm.mk, Zpz_sc02438.1.g00030.1.am.mk, Zpz_sc01650.1.g00040.1.am.mk, Zpz_sc01077.1.g00100.1.sm.mkhc, Zpz_sc01254.1.g00050.1.sm.mk, Zpz_sc00144.1.g00040.1.sm.mkhc, Zpz_sc00218.1.g00070.1.am.mk, Zpz_sc00119.1.g00340.1.am.mk, Zpz_sc01497.1.g00030.1.am.mk, Zpz_sc01416.1.g00140.1.am.mk, Zpz_sc00020.1.g00450.1.am.mk, Zpz_sc00174.1.g00400.1.sm.mkhc,
Zpz_sc01937.1.g00130.1.sm.mkhc, Zpz_sc00218.1.g00050.1.am.mk, Zpz_sc03930.1.g00020.1.am.mk, Zpz_sc03632.1.g00040.1.sm.mkhc, Zpz_sc03602.1.g00010.1.sm.mkhc, Zpz_sc00259.1.g00330.1.sm.mk, Zpz_sc01722.1.g00010.1.am.mkhc, Zpz_sc01792.1.g00030.1.sm.mkhc, Zpz_sc01494.1.g00110.1.am.mk, Zpz_sc00799.1.g00080.1.sm.mkhc, Zpz_sc00820.1.g00120.1.am.mk, Zpz_sc00071.1.g00280.1.am.mkhc, Zpz_sc00932.1.g00200.1.am.mk, Zpz_sc00141.1.g00080.1.sm.mkhc, Zpz_sc01172.1.g00090.1.sm.mkhc, Zpz_sc03660.1.g00020.1.sm.mk, Zpz_sc01165.1.g00210.1.sm.mk, Zpz_sc02228.1.g00060.1.sm.mkhc, Zpz_sc05210.1.g00010.1.am.mk, Zpz_sc04120.1.g00010.1.sm.mk, Zpz_sc01092.1.g00100.1.sm.mk, Zpz_sc01223.1.g00010.1.sm.mk, Zpz_sc00374.1.g00260.1.am.mk, Zpz_sc00434.1.g00120.1.sm.mkhc, Zpz_sc00118.1.g00130.1.am.mk,
Zpz_sc00465.1.g00150.1.sm.mkhc, Zpz_sc01058.1.g00060.1.am.mk, Zpz_sc00016.1.g00710.1.sm.mk, Zpz_sc00041.1.g00030.1.sm.mkhc, Zpz_sc04388.1.g00030.1.sm.mk, Zpz_sc00064.1.g00430.1.sm.mkhc, Zpz_sc03758.1.g00020.1.am.mk, Zpz_sc00091.1.g00680.1.am.mk, Zpz_sc01147.1.g00050.1.am.mk, Zpz_sc01258.1.g00050.1.am.mkhc, Zpz_sc01170.1.g00120.1.sm.mkhc, Zpz_sc00569.1.g00040.1.sm.mkhc, Zpz_sc03623.1.g00040.1.am.mk, Zpz_sc00124.1.g00350.1.sm.mk, Zpz_sc02021.1.g00110.1.am.mk, Zpz_sc00652.1.g00310.1.sm.mkhc, Zpz_sc00522.1.g00250.1.am.mk, Zpz_sc00210.1.g00050.1.am.mk, Zpz_sc06102.1.g00010.1.am.mkhc, Zpz_sc01350.1.g00130.1.am.mk, Zpz_sc01306.1.g00080.1.sm.mkhc, Zpz_sc02770.1.g00040.1.am.mk, Zpz_sc01080.1.g00230.1.sm.mk, Zpz_sc00945.1.g00180.1.am.mk, Zpz_sc00138.1.g00250.1.sm.mk,
Zpz_sc00036.1.g00290.1.sm.mkhc, Zpz_sc01244.1.g00040.1.sm.mk, Zpz_sc00007.1.g00990.1.am.mk, Zpz_sc00657.1.g00370.1.sm.mkhc, Zpz_sc02812.1.g00060.1.am.mk, Zpz_sc03018.1.g00160.1.am.mk, Zpz_sc04383.1.g00030.1.am.mk, Zpz_sc01661.1.g00020.1.am.mk, Zpz_sc01178.1.g00120.1.sm.mkhc, Zpz_sc00123.1.g00200.1.sm.mk, Zpz_sc00029.1.g00170.1.am.mkhc, Zpz_sc03083.1.g00080.1.sm.mk, Zpz_sc00522.1.g00350.1.sm.mk, Zpz_sc00158.1.g00410.1.sm.mkhc, Zpz_sc01760.1.g00040.1.am.mk, Zpz_sc01285.1.g00050.1.sm.mk, Zpz_sc01879.1.g00210.1.sm.mk, Zpz_sc00271.1.g00130.1.sm.mkhc, Zpz_sc00806.1.g00010.1.am.mk, Zpz_sc00097.1.g00070.1.am.mk, Zpz_sc01077.1.g00070.1.sm.mkhc, Zpz_sc00339.1.g00270.1.sm.mkhc, Zpz_sc00089.1.g00020.1.am.mk, Zpz_sc00182.1.g00180.1.sm.mk, Zpz_sc01735.1.g00040.1.am.mk,
Zpz_sc00054.1.g00070.1.sm.mk, Zpz_sc00673.1.g00130.1.sm.mk, Zpz_sc00994.1.g00140.1.am.mk, Zpz_sc00690.1.g00140.1.am.mk, Zpz_sc01580.1.g00050.1.sm.mkhc, Zpz_sc03969.1.g00020.1.am.mk, Zpz_sc04560.1.g00020.1.sm.mkhc, Zpz_sc03483.1.g00010.1.am.mk, Zpz_sc02321.1.g00020.1.sm.mkhc, Zpz_sc02442.1.g00090.1.sm.mkhc, Zpz_sc02243.1.g00190.1.sm.mkhc, Zpz_sc01404.1.g00040.1.am.mkhc, Zpz_sc00197.1.g00280.1.sm.mk, Zpz_sc02211.1.g00070.1.am.mkhc, Zpz_sc02954.1.g00010.1.am.mk, Zpz_sc03083.1.g00010.1.am.mk, Zpz_sc00249.1.g00070.1.am.mk, Zpz_sc02149.1.g00010.1.sm.mkhc, Zpz_sc01331.1.g00020.1.am.mk, Zpz_sc01670.1.g00110.1.am.mkhc, Zpz_sc00880.1.g00120.1.sm.mk, Zpz_sc02420.1.g00080.1.am.mk, Zpz_sc00148.1.g00440.1.sm.mk, Zpz_sc01226.1.g00040.1.am.mk, Zpz_sc00015.1.g00760.1.am.mk,
Zpz_sc00166.1.g00090.1.am.mkhc, Zpz_sc03991.1.g00010.1.am.mk, Zpz_sc00001.1.g01120.1.am.mkhc, Zpz_sc00106.1.g00020.1.sm.mk, Zpz_sc00676.1.g00090.1.sm.mkhc, Zpz_sc02204.1.g00030.1.sm.mkhc, Zpz_sc00289.1.g00250.1.am.mk, Zpz_sc00527.1.g00020.1.am.mk, Zpz_sc00068.1.g00040.1.am.mk, Zpz_sc00675.1.g00190.1.sm.mkhc, Zpz_sc00814.1.g00080.1.am.mk, Zpz_sc00354.1.g00040.1.es.mkhc, Zpz_sc01020.1.g00170.1.am.mkhc, Zpz_sc00234.1.g00430.1.sm.mkhc, Zpz_sc00966.1.g00110.1.am.mk, Zpz_sc00545.1.g00030.1.sm.mk, Zpz_sc00238.1.g00090.1.sm.mk, Zpz_sc01190.1.g00060.1.am.mk, Zpz_sc00991.1.g00160.1.sm.mkhc, Zpz_sc01008.1.g00010.1.am.mk, Zpz_sc00803.1.g00120.1.sm.mkhc, Zpz_sc01284.1.g00020.1.am.mk, Zpz_sc04245.1.g00030.1.am.mk, Zpz_sc01111.1.g00070.1.sm.mk, Zpz_sc02443.1.g00030.1.sm.mk,
Zpz_sc01882.1.g00110.1.sm.mkhc, Zpz_sc00461.1.g00320.1.sm.mkhc, Zpz_sc00124.1.g00380.1.sm.mk, Zpz_sc00213.1.g00160.1.es.mkhc, Zpz_sc00457.1.g00070.1.am.mk, Zpz_sc01670.1.g00030.1.sm.mkhc, Zpz_sc03531.1.g00040.1.am.mk, Zpz_sc02102.1.g00100.1.sm.mkhc, Zpz_sc00064.1.g00310.1.am.mk, Zpz_sc00009.1.g00060.1.sm.mk, Zpz_sc00581.1.g00060.1.sm.mk, Zpz_sc00926.1.g00040.1.sm.mkhc, Zpz_sc00188.1.g00100.1.am.mk, Zpz_sc00875.1.g00240.1.am.mk, Zpz_sc05706.1.g00030.1.am.mkhc, Zpz_sc01077.1.g00010.1.sm.mkhc, Zpz_sc00142.1.g00230.1.am.mk, Zpz_sc00318.1.g00150.1.sm.mk, Zpz_sc03062.1.g00070.1.am.mkhc, Zpz_sc03948.1.g00020.1.am.mk, Zpz_sc00555.1.g00030.1.am.mk, Zpz_sc00126.1.g00210.1.sm.mk, Zpz_sc00097.1.g00750.1.sm.mk, Zpz_sc00313.1.g00280.1.sm.mkhc, Zpz_sc03223.1.g00020.1.am.mk,
Zpz_sc02904.1.g00100.1.am.mk, Zpz_sc00466.1.g00260.1.sm.mkhc, Zpz_sc00635.1.g00260.1.am.mk, Zpz_sc01464.1.g00020.1.am.mk, Zpz_sc02663.1.g00020.1.am.mk, Zpz_sc03327.1.g00020.1.am.mk, Zpz_sc02914.1.g00050.1.am.mkhc, Zpz_sc04986.1.g00010.1.am.mk, Zpz_sc00259.1.g00420.1.am.mk, Zpz_sc05466.1.g00010.1.sm.mk, Zpz_sc00150.1.g00300.1.sm.mkhc, Zpz_sc04737.1.g00040.1.sm.mk, Zpz_sc00031.1.g01200.1.sm.mk, Zpz_sc00313.1.g00340.1.am.mk, Zpz_sc00031.1.g00740.1.sm.mk, Zpz_sc00368.1.g00050.1.am.mk, Zpz_sc00558.1.g00060.1.sm.mkhc, Zpz_sc01265.1.g00140.1.am.mk, Zpz_sc02730.1.g00090.1.am.mk, Zpz_sc02748.1.g00030.1.sm.mkhc, Zpz_sc00086.1.g00500.1.sm.mkhc, Zpz_sc02321.1.g00040.1.am.mk, Zpz_sc01092.1.g00110.1.sm.mkhc, Zpz_sc00590.1.g00040.1.am.mk, Zpz_sc00391.1.g00070.1.am.mk,
Zpz_sc00825.1.g00070.1.am.mk, Zpz_sc01870.1.g00060.1.am.mk, Zpz_sc05165.1.g00020.1.am.mkhc, Zpz_sc00080.1.g00190.1.sm.mk, Zpz_sc00382.1.g00230.1.am.mk, Zpz_sc00218.1.g00160.1.am.mk, Zpz_sc02077.1.g00020.1.am.mk, Zpz_sc00065.1.g00120.1.sm.mkhc, Zpz_sc01368.1.g00060.1.am.mk, Zpz_sc00348.1.g00060.1.am.mk, Zpz_sc03513.1.g00060.1.am.mk, Zpz_sc06375.1.g00020.1.am.mk, Zpz_sc00272.1.g00020.1.am.mk, Zpz_sc00422.1.g00130.1.sm.mk, Zpz_sc00064.1.g00270.1.sm.mkhc, Zpz_sc00056.1.g00030.1.am.mk, Zpz_sc00274.1.g00390.1.sm.mkhc, Zpz_sc00175.1.g00450.1.am.mk, Zpz_sc00888.1.g00050.1.sm.mk, Zpz_sc05824.1.g00020.1.am.mk, Zpz_sc03760.1.g00010.1.sm.mk, Zpz_sc00434.1.g00090.1.am.mkhc, Zpz_sc03796.1.g00030.1.sm.mk, Zpz_sc03469.1.g00020.1.sm.mkhc, Zpz_sc01105.1.g00180.1.sm.mkhc,
Zpz_sc00223.1.g00580.1.am.mk, Zpz_sc00370.1.g00290.1.sm.mkhc, Zpz_sc05702.1.g00030.1.am.mk, Zpz_sc00371.1.g00170.1.sm.mkhc, Zpz_sc00306.1.g00200.1.sm.mkhc, Zpz_sc02730.1.g00110.1.am.mk, Zpz_sc01360.1.g00100.1.am.mk, Zpz_sc00046.1.g00290.1.am.mk, Zpz_sc01171.1.g00150.1.am.mk, Zpz_sc00042.1.g00200.1.sm.mk, Zpz_sc05355.1.g00010.1.am.mk, Zpz_sc01521.1.g00060.1.sm.mkhc, Zpz_sc01722.1.g00060.1.sm.mk, Zpz_sc00194.1.g00390.1.sm.mk, Zpz_sc00576.1.g00040.1.sm.mkhc, Zpz_sc02576.1.g00070.1.am.mk, Zpz_sc00361.1.g00300.1.am.mk, Zpz_sc01371.1.g00060.1.am.mk, Zpz_sc01683.1.g00090.1.am.mk, Zpz_sc00399.1.g00050.1.am.mk, Zpz_sc01039.1.g00200.1.sm.mk, Zpz_sc00836.1.g00050.1.am.mk, Zpz_sc00022.1.g00310.1.sm.mkhc, Zpz_sc06845.1.g00010.1.sm.mk, Zpz_sc00179.1.g00050.1.sm.mk,
Zpz_sc00350.1.g00130.1.sm.mkhc, Zpz_sc00013.1.g00410.1.sm.mkhc, Zpz_sc02891.1.g00060.1.am.mk, Zpz_sc02801.1.g00050.1.sm.mkhc, Zpz_sc00956.1.g00070.1.sm.mk, Zpz_sc00090.1.g00110.1.am.mk, Zpz_sc03280.1.g00050.1.am.mk, Zpz_sc02042.1.g00090.1.am.mk, Zpz_sc00879.1.g00040.1.sm.mk, Zpz_sc00857.1.g00190.1.sm.mkhc, Zpz_sc04636.1.g00010.1.am.mk, Zpz_sc00288.1.g00120.1.am.mk, Zpz_sc00947.1.g00210.1.sm.mkhc, Zpz_sc00565.1.g00180.1.am.mk, Zpz_sc01043.1.g00070.1.am.mk, Zpz_sc00315.1.g00150.1.am.mk, Zpz_sc00166.1.g00150.1.sm.mkhc, Zpz_sc00520.1.g00190.1.sm.mkhc, Zpz_sc01506.1.g00030.1.am.mk, Zpz_sc02528.1.g00040.1.am.mk, Zpz_sc05375.1.g00010.1.am.mk, Zpz_sc04560.1.g00010.1.sm.mk, Zpz_sc04809.1.g00020.1.am.mk, Zpz_sc00129.1.g00070.1.am.mk, Zpz_sc04497.1.g00020.1.sm.mkhc,
Zpz_sc00291.1.g00270.1.am.mk, Zpz_sc03431.1.g00040.1.sm.mkhc, Zpz_sc01859.1.g00080.1.sm.mk, Zpz_sc02242.1.g00050.1.am.mk, Zpz_sc01414.1.g00160.1.am.mk, Zpz_sc01762.1.g00130.1.sm.mk, Zpz_sc02602.1.g00010.1.am.mk, Zpz_sc00398.1.g00070.1.am.mk, Zpz_sc00492.1.g00150.1.am.mk, Zpz_sc00477.1.g00090.1.sm.mk, Zpz_sc00349.1.g00320.1.am.mk, Zpz_sc00392.1.g00080.1.sm.mkhc, Zpz_sc02113.1.g00190.1.am.mk, Zpz_sc01834.1.g00050.1.am.mk, Zpz_sc01998.1.g00010.1.am.mk, Zpz_sc03549.1.g00010.1.am.mk, Zpz_sc01569.1.g00040.1.am.mk, Zpz_sc02771.1.g00010.1.sm.mkhc, Zpz_sc04810.1.g00010.1.sm.mkhc, Zpz_sc00565.1.g00040.1.sm.mkhc, Zpz_sc01296.1.g00180.1.sm.mkhc, Zpz_sc02088.1.g00110.1.am.mk, Zpz_sc02182.1.g00110.1.am.mk, Zpz_sc00175.1.g00570.1.am.mk, Zpz_sc01163.1.g00170.1.sm.mkhc,
Zpz_sc01178.1.g00230.1.am.mk, Zpz_sc00766.1.g00050.1.am.mk, Zpz_sc01192.1.g00160.1.am.mk, Zpz_sc02279.1.g00070.1.sm.mkhc, Zpz_sc00410.1.g00030.1.sm.mk, Zpz_sc01224.1.g00040.1.am.mk, Zpz_sc01994.1.g00090.1.am.mkhc, Zpz_sc03116.1.g00070.1.am.mk, Zpz_sc00124.1.g00590.1.sm.mkhc, Zpz_sc00999.1.g00160.1.am.mk, Zpz_sc00306.1.g00090.1.am.mk, Zpz_sc04446.1.g00030.1.am.mk, Zpz_sc00517.1.g00160.1.sm.mkhc, Zpz_sc00865.1.g00300.1.am.mk, Zpz_sc03470.1.g00010.1.am.mk, Zpz_sc00469.1.g00100.1.sm.mk, Zpz_sc08266.1.g00010.1.am.mk, Zpz_sc01576.1.g00020.1.am.mkhc, Zpz_sc01271.1.g00050.1.am.mk, Zpz_sc01760.1.g00080.1.am.mk, Zpz_sc00197.1.g00350.1.am.mk, Zpz_sc00682.1.g00090.1.am.mk, Zpz_sc01783.1.g00020.1.am.mk, Zpz_sc00229.1.g00190.1.am.mkhc, Zpz_sc03958.1.g00040.1.sm.mk,
Zpz_sc00037.1.g00140.1.am.mk, Zpz_sc00344.1.g00210.1.sm.mkhc, Zpz_sc00180.1.g00310.1.am.mk, Zpz_sc04185.1.g00010.1.am.mk, Zpz_sc00316.1.g00370.1.sm.mk, Zpz_sc00127.1.g00240.1.sm.mk, Zpz_sc03341.1.g00020.1.am.mk, Zpz_sc00370.1.g00100.1.am.mk, Zpz_sc00511.1.g00320.1.sm.mk, Zpz_sc00163.1.g00110.1.am.mk, Zpz_sc01976.1.g00060.1.sm.mkhc, Zpz_sc01077.1.g00050.1.sm.mkhc, Zpz_sc02722.1.g00100.1.sm.mkhc, Zpz_sc01660.1.g00160.1.am.mkhc, Zpz_sc00169.1.g00430.1.am.mk, Zpz_sc00004.1.g01370.1.am.mk, Zpz_sc00709.1.g00190.1.am.mk, Zpz_sc00229.1.g00180.1.am.mk, Zpz_sc00222.1.g00210.1.am.mk, Zpz_sc00887.1.g00090.1.am.mk, Zpz_sc00529.1.g00120.1.am.mkhc, Zpz_sc00943.1.g00180.1.sm.mkhc, Zpz_sc04476.1.g00010.1.am.mk, Zpz_sc00785.1.g00040.1.sm.mk, Zpz_sc03372.1.g00040.1.sm.mk,
Zpz_sc00001.1.g03370.1.am.mk, Zpz_sc04519.1.g00020.1.am.mk, Zpz_sc00123.1.g00040.1.am.mk, Zpz_sc00451.1.g00060.1.am.mk, Zpz_sc04926.1.g00030.1.am.mk, Zpz_sc00879.1.g00070.1.am.mk, Zpz_sc00540.1.g00080.1.sm.mk, Zpz_sc00112.1.g00060.1.am.mk, Zpz_sc01305.1.g00100.1.am.mk, Zpz_sc00063.1.g00110.1.am.mk, Zpz_sc00324.1.g00110.1.sm.mkhc, Zpz_sc00104.1.g00520.1.sm.mk, Zpz_sc00409.1.g00090.1.am.mk, Zpz_sc00425.1.g00160.1.sm.mk, Zpz_sc00330.1.g00180.1.sm.mk, Zpz_sc07926.1.g00010.1.am.mk, Zpz_sc06558.1.g00020.1.am.mk, Zpz_sc00595.1.g00340.1.sm.mkhc, Zpz_sc00299.1.g00040.1.am.mkhc, Zpz_sc02084.1.g00020.1.am.mk, Zpz_sc00527.1.g00110.1.am.mk, Zpz_sc02424.1.g00060.1.am.mk, Zpz_sc01723.1.g00060.1.am.mk, Zpz_sc00002.1.g01520.1.am.mkhc, Zpz_sc01919.1.g00130.1.am.mk,
Zpz_sc02301.1.g00010.1.am.mk, Zpz_sc00795.1.g00070.1.am.mk, Zpz_sc00143.1.g00440.1.am.mk, Zpz_sc03343.1.g00020.1.am.mk, Zpz_sc00806.1.g00060.1.sm.mk, Zpz_sc07888.1.g00010.1.am.mk, Zpz_sc01728.1.g00030.1.sm.mkhc, Zpz_sc01270.1.g00050.1.sm.mk, Zpz_sc00017.1.g01120.1.am.mkhc, Zpz_sc00007.1.g01410.1.sm.mk, Zpz_sc01358.1.g00090.1.sm.mk, Zpz_sc00609.1.g00060.1.am.mk, Zpz_sc02458.1.g00020.1.am.mk, Zpz_sc02655.1.g00040.1.sm.mk, Zpz_sc00060.1.g00310.1.am.mkhc, Zpz_sc00771.1.g00030.1.am.mk, Zpz_sc00079.1.g00250.1.am.mk, Zpz_sc00016.1.g01370.1.am.mk, Zpz_sc01122.1.g00150.1.sm.mk, Zpz_sc01668.1.g00190.1.am.mk, Zpz_sc03333.1.g00070.1.sm.mkhc, Zpz_sc01282.1.g00110.1.sm.mk, Zpz_sc00346.1.g00320.1.am.mk, Zpz_sc00999.1.g00040.1.sm.mkhc, Zpz_sc02444.1.g00050.1.am.mk,
Zpz_sc02015.1.g00030.1.sm.mk, Zpz_sc00008.1.g00940.1.am.mk, Zpz_sc00123.1.g00320.1.am.mk, Zpz_sc00157.1.g00570.1.am.mk, Zpz_sc00261.1.g00080.1.sm.mk, Zpz_sc06561.1.g00030.1.am.mk, Zpz_sc00598.1.g00310.1.am.mk, Zpz_sc03572.1.g00030.1.sm.mk, Zpz_sc00209.1.g00320.1.sm.mkhc, Zpz_sc00132.1.g00530.1.sm.mk, Zpz_sc01351.1.g00050.1.sm.mk, Zpz_sc01073.1.g00050.1.am.mk, Zpz_sc04583.1.g00010.1.am.mk, Zpz_sc01763.1.g00110.1.am.mkhc, Zpz_sc00026.1.g00180.1.am.mkhc, Zpz_sc00540.1.g00090.1.sm.mkhc, Zpz_sc00414.1.g00050.1.am.mk, Zpz_sc02858.1.g00030.1.am.mk, Zpz_sc01022.1.g00040.1.am.mkhc, Zpz_sc00645.1.g00130.1.am.mk, Zpz_sc08948.1.g00010.1.am.mk, Zpz_sc01592.1.g00060.1.am.mk, Zpz_sc04027.1.g00060.1.sm.mk, Zpz_sc00570.1.g00090.1.am.mkhc, Zpz_sc02804.1.g00140.1.sm.mkhc,
Zpz_sc02505.1.g00090.1.sm.mkhc, Zpz_sc05649.1.g00020.1.sm.mk, Zpz_sc01352.1.g00210.1.am.mk, Zpz_sc00300.1.g00100.1.am.mk, Zpz_sc01961.1.g00010.1.am.mk, Zpz_sc01213.1.g00010.1.am.mk, Zpz_sc00284.1.g00250.1.sm.mkhc, Zpz_sc00623.1.g00210.1.sm.mk, Zpz_sc00907.1.g00220.1.sm.mkhc, Zpz_sc00003.1.g01500.1.am.mk, Zpz_sc05164.1.g00010.1.am.mk, Zpz_sc00781.1.g00130.1.sm.mk, Zpz_sc00180.1.g00430.1.am.mkhc, Zpz_sc00235.1.g00260.1.am.mk, Zpz_sc00446.1.g00080.1.am.mk, Zpz_sc00053.1.g00180.1.am.mkhc, Zpz_sc01720.1.g00120.1.am.mk, Zpz_sc00219.1.g00050.1.am.mk, Zpz_sc00900.1.g00030.1.sm.mk, Zpz_sc00726.1.g00070.1.sm.mkhc, Zpz_sc00346.1.g00160.1.sm.mk, Zpz_sc00030.1.g00160.1.am.mk, Zpz_sc01589.1.g00070.1.am.mk, Zpz_sc00056.1.g00390.1.am.mk, Zpz_sc00362.1.g00150.1.sm.mk,
Zpz_sc00865.1.g00250.1.sm.mkhc, Zpz_sc00123.1.g00070.1.sm.mk, Zpz_sc02223.1.g00010.1.sm.mk, Zpz_sc01774.1.g00040.1.am.mk, Zpz_sc00039.1.g00480.1.am.mk, Zpz_sc02996.1.g00020.1.am.mk, Zpz_sc02369.1.g00080.1.am.mk, Zpz_sc01915.1.g00110.1.am.mk, Zpz_sc02153.1.g00120.1.sm.mkhc, Zpz_sc00309.1.g00340.1.sm.mkhc, Zpz_sc01914.1.g00060.1.sm.mkhc, Zpz_sc01612.1.g00150.1.am.mk, Zpz_sc05338.1.g00020.1.am.mkhc, Zpz_sc00927.1.g00100.1.sm.mkhc, Zpz_sc01065.1.g00070.1.am.mk, Zpz_sc00253.1.g00090.1.am.mk, Zpz_sc00766.1.g00040.1.am.mk, Zpz_sc03582.1.g00070.1.sm.mk, Zpz_sc03128.1.g00020.1.am.mk, Zpz_sc04523.1.g00020.1.am.mk, Zpz_sc02216.1.g00030.1.am.mk, Zpz_sc00008.1.g00580.1.sm.mk, Zpz_sc01940.1.g00050.1.am.mk, Zpz_sc01669.1.g00010.1.am.mk, Zpz_sc02828.1.g00030.1.sm.mk,
Zpz_sc03898.1.g00020.1.am.mk, Zpz_sc00532.1.g00170.1.am.mk, Zpz_sc01318.1.g00090.1.sm.mk, Zpz_sc00125.1.g00230.1.sm.mkhc, Zpz_sc00360.1.g00040.1.am.mk, Zpz_sc04187.1.g00020.1.sm.mk, Zpz_sc00374.1.g00030.1.am.mk, Zpz_sc00858.1.g00200.1.am.mk, Zpz_sc03608.1.g00030.1.am.mk, Zpz_sc02946.1.g00070.1.am.mk, Zpz_sc04065.1.g00020.1.sm.mkhc, Zpz_sc01354.1.g00090.1.am.mk, Zpz_sc02234.1.g00030.1.sm.mkhc, Zpz_sc00970.1.g00080.1.sm.mkhc, Zpz_sc01210.1.g00010.1.am.mk, Zpz_sc00096.1.g00420.1.am.mk, Zpz_sc02003.1.g00140.1.sm.mk, Zpz_sc00075.1.g00030.1.am.mk, Zpz_sc02289.1.g00050.1.am.mk, Zpz_sc00614.1.g00330.1.am.mk, Zpz_sc04195.1.g00020.1.am.mk, Zpz_sc00543.1.g00260.1.am.mk, Zpz_sc00396.1.g00130.1.am.mk, Zpz_sc03864.1.g00050.1.sm.mkhc, Zpz_sc01488.1.g00180.1.am.mk,
Zpz_sc00920.1.g00030.1.am.mkhc, Zpz_sc03314.1.g00020.1.am.mk, Zpz_sc02593.1.g00040.1.sm.mk, Zpz_sc02247.1.g00030.1.am.mk, Zpz_sc00526.1.g00210.1.sm.mkhc, Zpz_sc02138.1.g00060.1.sm.mkhc, Zpz_sc00671.1.g00110.1.am.mk, Zpz_sc00140.1.g00040.1.am.mk, Zpz_sc04475.1.g00060.1.am.mk, Zpz_sc07694.1.g00010.1.am.mk, Zpz_sc00127.1.g00220.1.am.mk, Zpz_sc00934.1.g00190.1.sm.mk, Zpz_sc01734.1.g00030.1.am.mk, Zpz_sc00167.1.g00210.1.am.mk, Zpz_sc00018.1.g00350.1.sm.mkhc, Zpz_sc03399.1.g00010.1.sm.mkhc, Zpz_sc00140.1.g00620.1.am.mkhc, Zpz_sc01686.1.g00100.1.sm.mkhc, Zpz_sc02824.1.g00080.1.am.mk, Zpz_sc01707.1.g00070.1.am.mk, Zpz_sc00466.1.g00040.1.es.mkhc, Zpz_sc02179.1.g00020.1.sm.mkhc, Zpz_sc01135.1.g00090.1.am.mk, Zpz_sc00903.1.g00090.1.am.mk, Zpz_sc02339.1.g00090.1.am.mk,
Zpz_sc00146.1.g00140.1.sm.mkhc, Zpz_sc02017.1.g00040.1.am.mk, Zpz_sc01830.1.g00060.1.am.mk, Zpz_sc00356.1.g00110.1.am.mk, Zpz_sc02538.1.g00010.1.sm.mk, Zpz_sc01135.1.g00030.1.am.mk, Zpz_sc03384.1.g00020.1.sm.mkhc, Zpz_sc00981.1.g00040.1.am.mk, Zpz_sc00874.1.g00070.1.am.mk, Zpz_sc00119.1.g00650.1.am.mk, Zpz_sc00217.1.g00310.1.am.mk, Zpz_sc00077.1.g00440.1.am.mk, Zpz_sc01439.1.g00010.1.sm.mkhc, Zpz_sc02742.1.g00020.1.am.mk, Zpz_sc00014.1.g00560.1.am.mk, Zpz_sc02302.1.g00090.1.sm.mk, Zpz_sc04716.1.g00010.1.sm.mk, Zpz_sc01716.1.g00080.1.am.mk, Zpz_sc00168.1.g00680.1.am.mk, Zpz_sc03037.1.g00050.1.am.mk, Zpz_sc00516.1.g00120.1.am.mkhc, Zpz_sc00859.1.g00190.1.am.mk, Zpz_sc00823.1.g00160.1.am.mk, Zpz_sc00563.1.g00330.1.es.mkhc, Zpz_sc02235.1.g00120.1.sm.mkhc,
Zpz_sc02768.1.g00010.1.sm.mkhc, Zpz_sc00045.1.g00120.1.am.mk, Zpz_sc00319.1.g00080.1.am.mk, Zpz_sc03914.1.g00020.1.am.mk, Zpz_sc00271.1.g00190.1.am.mk, Zpz_sc00135.1.g00330.1.am.mkhc, Zpz_sc00733.1.g00080.1.sm.mk, Zpz_sc00632.1.g00120.1.sm.mkhc, Zpz_sc00050.1.g00730.1.am.mk, Zpz_sc00290.1.g00190.1.am.mk, Zpz_sc00846.1.g00010.1.am.mk, Zpz_sc00302.1.g00330.1.am.mk, Zpz_sc02308.1.g00020.1.am.mk, Zpz_sc00013.1.g01220.1.sm.mk, Zpz_sc02389.1.g00080.1.am.mk, Zpz_sc00390.1.g00080.1.sm.mkhc, Zpz_sc00372.1.g00450.1.sm.mkhc, Zpz_sc00458.1.g00060.1.am.mk, Zpz_sc00940.1.g00190.1.sm.mkhc, Zpz_sc00556.1.g00100.1.am.mk, Zpz_sc03663.1.g00040.1.am.mk, Zpz_sc00160.1.g00250.1.sm.mkhc, Zpz_sc02896.1.g00010.1.am.mk, Zpz_sc02446.1.g00080.1.sm.mkhc, Zpz_sc00922.1.g00030.1.am.mk,
Zpz_sc01859.1.g00050.1.sm.mkhc, Zpz_sc00050.1.g00720.1.am.mk, Zpz_sc01677.1.g00120.1.am.mkhc, Zpz_sc01826.1.g00100.1.sm.mkhc, Zpz_sc02501.1.g00030.1.am.mk, Zpz_sc00004.1.g00730.1.am.mk, Zpz_sc00268.1.g00370.1.sm.mkhc, Zpz_sc02080.1.g00070.1.am.mk, Zpz_sc03271.1.g00040.1.am.mk, Zpz_sc02937.1.g00010.1.sm.mkhc, Zpz_sc01308.1.g00010.1.am.mk, Zpz_sc00053.1.g00640.1.sm.mk, Zpz_sc03348.1.g00050.1.am.mk, Zpz_sc00286.1.g00410.1.am.mk, Zpz_sc04559.1.g00010.1.sm.mk, Zpz_sc00001.1.g01640.1.am.mk, Zpz_sc01041.1.g00230.1.am.mk, Zpz_sc03355.1.g00110.1.sm.mk, Zpz_sc00680.1.g00050.1.am.mk, Zpz_sc00298.1.g00170.1.sm.mk, Zpz_sc00635.1.g00060.1.am.mk, Zpz_sc02287.1.g00070.1.sm.mk, Zpz_sc00470.1.g00300.1.am.mkhc, Zpz_sc01979.1.g00020.1.am.mk, Zpz_sc00257.1.g00190.1.sm.mkhc,
Zpz_sc00544.1.g00200.1.sm.mk, Zpz_sc02047.1.g00080.1.am.mk, Zpz_sc01074.1.g00240.1.am.mk, Zpz_sc03459.1.g00010.1.sm.mkhc, Zpz_sc00341.1.g00210.1.sm.mkhc, Zpz_sc03552.1.g00030.1.am.mk, Zpz_sc00008.1.g00090.1.sm.mk, Zpz_sc01647.1.g00190.1.sm.mkhc, Zpz_sc00161.1.g00070.1.sm.mk, Zpz_sc01990.1.g00110.1.sm.mkhc, Zpz_sc01952.1.g00120.1.am.mk, Zpz_sc00262.1.g00120.1.am.mk, Zpz_sc00756.1.g00070.1.am.mk, Zpz_sc00349.1.g00200.1.am.mk, Zpz_sc01112.1.g00090.1.sm.mkhc, Zpz_sc00871.1.g00130.1.sm.mk, Zpz_sc00756.1.g00140.1.sm.mkhc, Zpz_sc00869.1.g00110.1.sm.mk, Zpz_sc00381.1.g00090.1.sm.mk, Zpz_sc00080.1.g00210.1.sm.mkhc, Zpz_sc00142.1.g00330.1.am.mk, Zpz_sc00654.1.g00210.1.am.mk, Zpz_sc00580.1.g00300.1.sm.mkhc, Zpz_sc01663.1.g00040.1.am.mkhc, Zpz_sc00906.1.g00160.1.am.mk,
Zpz_sc09411.1.g00010.1.sm.mk, Zpz_sc03972.1.g00020.1.am.mkhc, Zpz_sc01067.1.g00150.1.am.mk, Zpz_sc00372.1.g00030.1.sm.mkhc, Zpz_sc00368.1.g00320.1.sm.mkhc, Zpz_sc02349.1.g00050.1.am.mk, Zpz_sc01330.1.g00190.1.am.mk, Zpz_sc02541.1.g00020.1.es.mkhc, Zpz_sc04145.1.g00020.1.am.mk, Zpz_sc01048.1.g00080.1.am.mk, Zpz_sc01132.1.g00020.1.am.mk, Zpz_sc00840.1.g00090.1.am.mk, Zpz_sc04949.1.g00020.1.sm.mk, Zpz_sc01771.1.g00100.1.sm.mk, Zpz_sc04397.1.g00030.1.am.mk, Zpz_sc00818.1.g00240.1.es.mkhc, Zpz_sc00550.1.g00350.1.am.mkhc, Zpz_sc04603.1.g00050.1.am.mk, Zpz_sc00318.1.g00280.1.sm.mkhc, Zpz_sc00079.1.g00630.1.am.mk, Zpz_sc02741.1.g00080.1.am.mk, Zpz_sc02082.1.g00030.1.sm.mkhc, Zpz_sc01746.1.g00090.1.am.mk, Zpz_sc03898.1.g00010.1.am.mk, Zpz_sc00389.1.g00100.1.am.mk

Regulon: Zpz_sc03791.1.g00050.1.am.mk targets
